5-phospho-alpha-D-ribose 1-diphosphate biosynthesis in Rubinisphaera italica

Class: Metabolic intermediate biosynthesis. Proteins placed by automatic annotation (unreviewed entries).

Sub-pathway: 5-phospho-alpha-D-ribose 1-diphosphate from D-ribose 5-phosphate (route I)
Step 1 of 1: ribose-phosphate diphosphokinase (EC 2.7.6.1). Genes: prs_2 (Pan54_49000, A0A5C5XNM2)
  D-ribose 5-phosphate + ATP = 5-phospho-alpha-D-ribose 1-diphosphate + AMP + H(+) [RHEA:15609]
